ATP-dependent chromatin remodeling - Argiope bruennichi (wasp spider)
KEGG pathway abru03082
Organism: Argiope bruennichi (wasp spider) (Eukaryotes > Animals > other Arthropods > Chelicerates)
Genes are placed on KEGG's reference pathway by orthology. The organism may not use every step.
Class: Genetic Information Processing > Chromosome

[Genes]
- Iswi (129963592): chromatin-remodeling complex ATPase chain Iswi-like [K11654; EC 5.6.2.-]
- 129981026: bromodomain adjacent to zinc finger domain protein 1A-like isoform X1 [K11655]
- 129971130: chromatin accessibility complex protein 1-like [K11656]
- 129976002: DNA polymerase epsilon subunit 3-like [K02326; EC 2.7.7.7]
- 129963856: DNA polymerase epsilon subunit 3-like isoform X1 [K02326; EC 2.7.7.7]
- Caf1-55 (129981069): histone-binding protein RBBP4 [K10752]
- 129966094: chromatin complexes subunit BAP18-like [K23406]
- 129972241: chromatin complexes subunit BAP18-like [K23406]
- 129963434: chromatin complexes subunit BAP18-like [K23406]
- 129987540: inorganic pyrophosphatase-like [K11726; EC 3.6.1.1]
- 129988799: uncharacterized protein LOC129988799 [K11726; EC 3.6.1.1]
- Mi-2 (129981098): chromodomain-helicase-DNA-binding protein 4-like isoform X1 [K11643; EC 5.6.2.-]
- HDAC1 (129963053): histone deacetylase 2-like [K06067; EC 3.5.1.98]
- 129969171: methyl-CpG-binding domain protein 2-like [K11590]
- 129961584: methyl-CpG-binding domain protein 2-like [K11590]
- 129975719: metastasis-associated protein MTA3-like isoform X1 [K11660]
- 129988066: transcriptional repressor p66 alpha-like [K23194]
- 129961906: transcriptional repressor p66-alpha-like [K23194]
- 129988779: cyclin-dependent kinase 2-associated protein 2-like [K26454]
- 129968528: probable global transcription activator SNF2L2 [K11647; EC 5.6.2.-]
- brm (129968529): transcription activator BRG1-like [K11647; EC 5.6.2.-]
- Snr1 (129965571): SWI/SNF-related matrix-associated actin-dependent regulator of chromatin subfamily B member 1-A-like isoform X1 [K11648]
- mor (129980546): SWI/SNF complex subunit SMARCC2-like isoform X1 [K11649]
- Bap60 (129976422): brahma-associated protein of 60 kDa-like isoform X1 [K11650]
- 129963260: SWI/SNF-related matrix-associated actin-dependent regulator of chromatin subfamily E member 1-like [K11651]
- 129988208: actin, clone 403-like [K05692]
- 129988389: actin, clone 403 [K05692]
- 129980871: actin, clone 403-like [K05692]
- Bap55 (129981099): actin-like protein 6B [K11652]
- BCL7-like (129966998): B-cell CLL/lymphoma 7 protein family member A-like [K25605]
- d4 (129972237): zinc finger protein ubi-d4-like isoform X1 [K13196, K22198]
- polybromo (129956923): protein polybromo-1-like isoform X1 [K11757]
- Brd7-9 (129964064): bromodomain-containing protein 7-like isoform X1 [K11723]
- 129980499: PHD finger protein 10-like [K22197]
- Ino80 (129983614): chromatin-remodeling ATPase INO80-like [K11665; EC 5.6.2.-]
- 129966177: INO80 complex subunit B-like [K11666]
- 129962271: INO80 complex subunit C-like [K11667]
- 129984693: uncharacterized protein LOC129984693 [K11669]
- 129969210: TCF3 fusion partner homolog [K11670]
- 129958341: nuclear factor related to kappa-B-binding protein-like [K11671]
- Rcd5 (129972161): microspherule protein 1-like [K11674]
- Uch-L5 (129989146): ubiquitin carboxyl-terminal hydrolase isozyme L5-like [K05610; EC 3.4.19.12]
- 129987999: ruvB-like 1 [K04499; EC 5.6.2.4]
- 129963288: ruvB-like 1 [K04499; EC 5.6.2.4]
- rept (129972159): ruvB-like 2 [K11338; EC 5.6.2.3]
- Arp5 (129963354): actin-related protein 5-like [K11672]
- Arp8 (129957373): actin-related protein 8-like [K11673]
- 129958321: transcriptional repressor protein YY1-like [K09201]
- dom (129966529): helicase domino-like isoform X1 [K11661; EC 5.6.2.-]
- DMAP1 (129981125): DNA methyltransferase 1-associated protein 1-like isoform X1 [K11324]
- Gas41 (129972292): YEATS domain-containing protein 4-like [K11341]
- 129966225: histone H2A-like [K11251]
- 129956452: histone H2A-like [K11251]
- 129956496: histone H2A-like [K11251]
- 129956894: histone H2A [K11251]
- 129956895: histone H2A [K11251]
- 129956936: histone H2A [K11251]
- 129956937: histone H2A [K11251]
- 129956945: histone H2A [K11251]
- 129956946: histone H2A [K11251]
- 129956947: histone H2A [K11251]
- 129956948: histone H2A [K11251]
- 129956994: histone H2A [K11251]
- 129956995: histone H2A [K11251]
- 129957025: histone H2A-like [K11251]
- 129957129: histone H2A-like [K11251]
- 129968571: histone H2A [K11251]
- 129957438: histone H2A [K11251]
- 129957439: histone H2A [K11251]
- 129957489: histone H2A [K11251]
- 129957490: histone H2A [K11251]
- 129988471: core histone macro-H2A.1-like [K11251]
- 129973050: uncharacterized protein LOC129973050 [K11251]
- 129973969: histone H2A-like [K11251]
- 129974895: histone H2A [K11251]
- 129975122: histone H2A [K11251]
- 129975123: histone H2A [K11251]
- 129975155: histone H2A [K11251]
- 129975156: histone H2A [K11251]
- 129975182: histone H2A [K11251]
- 129975183: histone H2A [K11251]
- 129975197: histone H2A [K11251]
- 129975198: histone H2A [K11251]
- 129975801: histone H2A [K11251]
- 129975802: histone H2A [K11251]
- 129975803: histone H2A [K11251]
- 129975804: histone H2A [K11251]
- 129964023: histone H2A.V isoform X1 [K11251]
- 129964652: histone H2A.V-like [K11251]
- 129980613: histone H2A-beta, sperm-like [K11251]
- Arp6 (129980884): actin-related protein 6-like isoform X1 [K11662]
- 129973004: zinc finger HIT domain-containing protein 1-like [K11663]
- Nipped-A (129956456): transformation/transcription domain-associated protein-like isoform X1 [K08874]
- 129969673: mortality factor 4-like protein 1 [K11339]
- MRG15 (129976624): mortality factor 4-like protein 1 [K11339]
- Ing3 (129971649): inhibitor of growth protein 3-like [K11319]
- E(Pc) (129975207): enhancer of polycomb homolog 1-like [K11322]
- Eaf6 (129984755): chromatin modification-related protein MEAF6-like [K11344]
- Tip60 (129983820): histone acetyltransferase KAT5-like isoform X1 [K11304; EC 2.3.1.48]
